MapMan bin: Protein homeostasis > ubiquitin-proteasome system > ubiquitin-fold protein deconjugation > RUB deconjugation
Species: Quercus lobata
Database: MapMan bin assignment (PLAZA 5.0)
Identifier: 19.2.3.3
Parent bin: Protein homeostasis > ubiquitin-proteasome system > ubiquitin-fold protein deconjugation
Child terms with annotated genes: Protein homeostasis > ubiquitin-proteasome system > ubiquitin-fold protein deconjugation > RUB deconjugation > COP9 signalosome complex (12); Protein homeostasis > ubiquitin-proteasome system > ubiquitin-fold protein deconjugation > RUB deconjugation > deneddylase activities (8)

Protein homeostasis > ubiquitin-proteasome system > ubiquitin-fold protein deconjugation > RUB deconjugation > COP9 signalosome complex (12):
COP13, COP8, FUS5, FUS6, LOC115952872, LOC115953341, LOC115969753, LOC115972316, QL02p060801, QL04p052291, QL08p000150, QL11p019123

Protein homeostasis > ubiquitin-proteasome system > ubiquitin-fold protein deconjugation > RUB deconjugation > deneddylase activities (8):
QL01p053899 QL01p000714 LOC115970094 LOC115992134 LOC115981813 LOC115988939 LOC115969048 UCH3
